A KEGG organism pathway
Organism: Jatrophihabitans telluris (Prokaryotes > Bacteria > Actinomycetota > Jatrophihabitans)
Projected from a reference pathway through KEGG orthologs, so not all of it need apply to this organism.
Only part of this genome's gene assignments is listed here.

## Genes
* M6D93_09895: TMEM175 family protein [K24915]

The pathway described above: Lysosome - Jatrophihabitans telluris
KEGG pathway jtl04142
Class: Cellular Processes > Transport and catabolism

Lysosomes are membrane-delimited organelles in animal cells serving as the cell's main digestive compartment to which all sorts of macromolecules are delivered for degradation. They contain more than 40 hydrolases in an acidic environment (pH of about 5). After synthesis in the ER, lysosomal enzymes are decorated with mannose-6-phosphate residues, which are recognized by mannose-6-phosphate receptors in the trans-Golgi network. They are packaged into clathrin-coated vesicles and are transported to late endosomes. Substances for digestion are acquired by the lysosomes via a series of processes including endocytosis, phagocytosis, and autophagy.
